A KEGG organism pathway
Organism: Verrucomicrobia bacterium S94 (Prokaryotes > Bacteria > Verrucomicrobiota > unclassified Verrucomicrobia)
The steps and any description are KEGG's general ones. This genome's genes are matched to them by orthology.

Reaction sequence 1:
1) alpha-D-Glucose => alpha-D-Glucose 6-phosphate. ATP + alpha-D-Glucose <=> ADP + alpha-D-Glucose 6-phosphate (R01786, EC 2.7.1.1). Catalysed by hexokinase: EGM51_09285, EGM51_09290.
2) alpha-D-Glucose 6-phosphate <=> D-Fructose 6-phosphate (R13199, EC 5.3.1.9). Catalysed by glucose-6-phosphate isomerase: EGM51_03780.
3) D-Fructose 6-phosphate => D-Fructose 1,6-bisphosphate. ATP + D-Fructose 6-phosphate <=> ADP + D-Fructose 1,6-bisphosphate (R00756, EC 2.7.1.11). Catalysed by 6-phosphofructokinase 1: EGM51_13735, EGM51_16775; ATP-dependent phosphofructokinase / diphosphate-dependent phosphofructokinase: EGM51_06525.
4) D-Fructose 1,6-bisphosphate <=> Glycerone phosphate + D-Glyceraldehyde 3-phosphate (R01068, EC 4.1.2.13). Catalysed by fructose-bisphosphate aldolase, class II: EGM51_06160, fbaA (EGM51_17680).
5) Glycerone phosphate <=> D-Glyceraldehyde 3-phosphate. D-Glyceraldehyde 3-phosphate <=> Glycerone phosphate (R01015, EC 5.3.1.1). Catalysed by triosephosphate isomerase (TIM): EGM51_07565.
6) D-Glyceraldehyde 3-phosphate <=> 3-Phospho-D-glyceroyl phosphate. D-Glyceraldehyde 3-phosphate + Orthophosphate + NAD+ <=> 3-Phospho-D-glyceroyl phosphate + NADH + H+ (R01061, EC 1.2.1.12). Catalysed by glyceraldehyde 3-phosphate dehydrogenase (phosphorylating): gap (EGM51_09020).
7) 3-Phospho-D-glyceroyl phosphate <=> 3-Phospho-D-glycerate. ATP + 3-Phospho-D-glycerate <=> ADP + 3-Phospho-D-glyceroyl phosphate (R01512, EC 2.7.2.3). Catalysed by phosphoglycerate kinase: EGM51_09000.
8) 3-Phospho-D-glycerate <=> 2-Phospho-D-glycerate. 2-Phospho-D-glycerate <=> 3-Phospho-D-glycerate (R01518, EC 5.4.2.12). Catalysed by 2,3-bisphosphoglycerate-independent phosphoglycerate mutase: EGM51_03375, EGM51_07170; 2,3-bisphosphoglycerate-independent phosphoglycerate mutase: EGM51_17035.
9) 2-Phospho-D-glycerate <=> Phosphoenolpyruvate. 2-Phospho-D-glycerate <=> Phosphoenolpyruvate + H2O (R00658, EC 4.2.1.11). Catalysed by enolase 1/2/3: EGM51_16420.
10) Phosphoenolpyruvate => Pyruvate. ATP + Pyruvate <=> ADP + Phosphoenolpyruvate (R00200, EC 2.7.1.40). Catalysed by pyruvate kinase: pyk (EGM51_13570).

Reaction sequence 2:
1) Pyruvate + Thiamin diphosphate => 2-(alpha-Hydroxyethyl)thiamine diphosphate. Pyruvate + Thiamin diphosphate <=> 2-(alpha-Hydroxyethyl)thiamine diphosphate + CO2 (R00014, EC 1.2.4.1). Catalysed by pyruvate dehydrogenase E1 component: aceE (EGM51_02975).
2) 2-(alpha-Hydroxyethyl)thiamine diphosphate + Enzyme N6-(lipoyl)lysine <=> [Dihydrolipoyllysine-residue acetyltransferase] S-acetyldihydrolipoyllysine + Thiamin diphosphate (R03270, EC 1.2.4.1). Catalysed by pyruvate dehydrogenase E1 component: aceE.
3) [Dihydrolipoyllysine-residue acetyltransferase] S-acetyldihydrolipoyllysine <=> Acetyl-CoA + Enzyme N6-(dihydrolipoyl)lysine. Acetyl-CoA + Enzyme N6-(dihydrolipoyl)lysine <=> CoA + [Dihydrolipoyllysine-residue acetyltransferase] S-acetyldihydrolipoyllysine (R02569, EC 2.3.1.12). Catalysed by pyruvate dehydrogenase E2 component (dihydrolipoyllysine-residue acetyltransferase): EGM51_02980.
Alternative to steps 1-3: Pyruvate => Acetyl-CoA. Pyruvate + CoA + NAD+ <=> Acetyl-CoA + CO2 + NADH + H+ (R00209, EC 1.2.1.104). Catalysed by pyruvate dehydrogenase E1 component: aceE; dihydrolipoyl dehydrogenase: lpdA (EGM51_09055); pyruvate dehydrogenase E2 component (dihydrolipoyllysine-residue acetyltransferase): EGM51_02980. Alternatively: 2 Reduced ferredoxin + Acetyl-CoA + CO2 + 2 H+ <=> 2 Oxidized ferredoxin + Pyruvate + CoA (R01196, EC 1.2.7.1, 1.2.7.11). Catalysed by 2-oxoglutarate/2-oxoacid ferredoxin oxidoreductase subunit beta: EGM51_02065; pyruvate-ferredoxin/flavodoxin oxidoreductase: nifJ (EGM51_02670). Alternatively: Pyruvate + CoA + Oxidized flavodoxin <=> Acetyl-CoA + CO2 + Reduced flavodoxin (R10866, EC 1.2.8.1). Catalysed by pyruvate-ferredoxin/flavodoxin oxidoreductase: nifJ.
4) Enzyme N6-(dihydrolipoyl)lysine <=> Enzyme N6-(lipoyl)lysine. Enzyme N6-(dihydrolipoyl)lysine + NAD+ <=> Enzyme N6-(lipoyl)lysine + NADH + H+ (R07618, EC 1.8.1.4). Catalysed by dihydrolipoyl dehydrogenase: lpdA.

Reaction sequence 3 (genes listed for only part of it):
1) Oxaloacetate => Phosphoenolpyruvate. GTP + Oxaloacetate <=> GDP + Phosphoenolpyruvate + CO2 (R00431, EC 4.1.1.32). Catalysed by phosphoenolpyruvate carboxykinase (GTP): EGM51_04330. Alternatively: ITP + Oxaloacetate <=> IDP + Phosphoenolpyruvate + CO2 (R00726, EC 4.1.1.32). Catalysed by phosphoenolpyruvate carboxykinase (GTP): EGM51_04330.
2) Phosphoenolpyruvate <=> 2-Phospho-D-glycerate. Reaction R00658 (EGM51_16420), as in step 9 of reaction sequence 1.
3) 2-Phospho-D-glycerate <=> 3-Phospho-D-glycerate. Reaction R01518 (EGM51_03375, EGM51_07170, EGM51_17035), as in step 8 of reaction sequence 1.
4) 3-Phospho-D-glycerate <=> 3-Phospho-D-glyceroyl phosphate. Reaction R01512 (EGM51_09000), as in step 7 of reaction sequence 1.
5) 3-Phospho-D-glyceroyl phosphate <=> D-Glyceraldehyde 3-phosphate. Reaction R01061 (gap), as in step 6 of reaction sequence 1.
6) D-Glyceraldehyde 3-phosphate <=> Glycerone phosphate. Reaction R01015 (EGM51_07565), as in step 5 of reaction sequence 1.
7) Glycerone phosphate + D-Glyceraldehyde 3-phosphate <=> D-Fructose 1,6-bisphosphate. Reaction R01068 (EGM51_06160, fbaA), as in step 4 of reaction sequence 1.
8) D-Fructose 1,6-bisphosphate => D-Fructose 6-phosphate. Reaction R00762. No gene is listed for this step.

Further reactions:
alpha-D-Glucose <=> beta-D-Glucose (R01602, EC 5.1.3.3). Catalysed by aldose 1-epimerase: EGM51_03230, EGM51_11965, EGM51_15645.
beta-D-Glucose => beta-D-Glucose 6-phosphate. ATP + beta-D-Glucose <=> ADP + beta-D-Glucose 6-phosphate (R01600, EC 2.7.1.1). Catalysed by hexokinase: EGM51_09285, EGM51_09290.
alpha-D-Glucose 6-phosphate <=> beta-D-Glucose 6-phosphate (R02739, EC 5.3.1.9). Catalysed by glucose-6-phosphate isomerase: EGM51_03780.
alpha-D-Glucose 6-phosphate <=> beta-D-Fructose 6-phosphate (R02740, EC 5.3.1.9). Catalysed by glucose-6-phosphate isomerase: EGM51_03780.
D-Fructose 6-phosphate <=> D-Fructose 1,6-bisphosphate. Diphosphate + D-Fructose 6-phosphate <=> Orthophosphate + D-Fructose 1,6-bisphosphate (R00764, EC 2.7.1.90). Catalysed by ATP-dependent phosphofructokinase / diphosphate-dependent phosphofructokinase: EGM51_06525.
Pyruvate <=> Phosphoenolpyruvate. ATP + Pyruvate + H2O <=> AMP + Phosphoenolpyruvate + Orthophosphate (R00199, EC 2.7.9.2). Catalysed by pyruvate, water dikinase: EGM51_13385.
Acetate => Acetyl-CoA. ATP + Acetate + CoA <=> AMP + Diphosphate + Acetyl-CoA (R00235, EC 6.2.1.1). Catalysed by acetyl-CoA synthetase: acs (EGM51_07055).
Ethanol <=> Acetaldehyde. Ethanol + NADP+ <=> Acetaldehyde + NADPH + H+ (R00746, EC 1.1.1.2). Catalysed by alcohol dehydrogenase (NADP+): EGM51_07885.
D-Glucose 1-phosphate => alpha-D-Glucose. D-Glucose 1-phosphate + H2O <=> alpha-D-Glucose + Orthophosphate (R00947, EC 3.1.3.10). Catalysed by glucose-1-phosphatase: EGM51_08450.
D-Glucose 1-phosphate <=> alpha-D-Glucose 6-phosphate (R00959, EC 5.4.2.2). Catalysed by phosphoglucomutase: EGM51_16480.

Compounds on the reference map, across all species:
Pyruvate; Acetyl-CoA; D-Glucose; Acetate; Oxaloacetate; Thiamin diphosphate; Phosphoenolpyruvate; Acetaldehyde; D-Fructose 6-phosphate; D-Glucose 1-phosphate; Glycerone phosphate; D-Glyceraldehyde 3-phosphate; (S)-Lactate; 3-Phospho-D-glycerate; beta-D-Glucose; 3-Phospho-D-glyceroyl phosphate; alpha-D-Glucose; D-Fructose 1,6-bisphosphate; Ethanol; 2-Phospho-D-glycerate; alpha-D-Glucose 6-phosphate; 2,3-Bisphospho-D-glycerate; beta-D-Glucose 6-phosphate; Salicin; 2-(alpha-Hydroxyethyl)thiamine diphosphate; Arbutin; Arbutin 6-phosphate; Salicin 6-phosphate; Enzyme N6-(lipoyl)lysine; Enzyme N6-(dihydrolipoyl)lysine; [Dihydrolipoyllysine-residue acetyltransferase] S-acetyldihydrolipoyllysine

Name of this pathway: Glycolysis / Gluconeogenesis - Verrucomicrobia bacterium S94
KEGG pathway vbs00010
Class: Metabolism > Carbohydrate metabolism

Glycolysis is the process of converting glucose into pyruvate and generating small amounts of ATP (energy) and NADH (reducing power). It is a central pathway that produces important precursor metabolites: six-carbon compounds of glucose-6P and fructose-6P and three-carbon compounds of glycerone-P, glyceraldehyde-3P, glycerate-3P, phosphoenolpyruvate, and pyruvate. Acetyl-CoA, another important precursor metabolite, is produced by oxidative decarboxylation of pyruvate. When the enzyme genes of this pathway are examined in completely sequenced genomes, the reaction steps of three-carbon compounds from glycerone-P to pyruvate form a conserved core module, which is found in almost all organisms and which sometimes contains operon structures in bacterial genomes. Gluconeogenesis is a synthesis pathway of glucose from noncarbohydrate precursors. It is essentially a reversal of glycolysis with minor variations of alternative paths.

Modules complete in this genome:
Glycolysis, core module involving three-carbon compounds (M00002)
Glycolysis (Embden-Meyerhof pathway), glucose => pyruvate (M00001)
Pyruvate oxidation, pyruvate => acetyl-CoA (M00307)

Related pathways:
Citrate cycle (TCA cycle); Pentose phosphate pathway; Starch and sucrose metabolism; Pyruvate metabolism; Propanoate metabolism; Carbon fixation by Calvin cycle
